L-tryptophan degradation via kynurenine pathway in Neobacillus massiliamazoniensis

Class: Amino-acid degradation. Proteins placed by automatic annotation (unreviewed entries).

Sub-pathway: L-kynurenine from L-tryptophan
Step 1 of 2: tryptophan 2,3-dioxygenase (EC 1.13.11.11). Genes: kynA (BN000_02792, A0A0U1NXT3)
  L-tryptophan + O2 = N-formyl-L-kynurenine [RHEA:24536]
Step 2 of 2: arylformamidase (EC 3.5.1.9). Genes: kynB (BN000_02791, A0A0U1NXS9)
  N-formyl-L-kynurenine + H2O = L-kynurenine + formate + H(+) [RHEA:13009]
